Terpenoid backbone biosynthesis - Methylocystis bryophila
KEGG pathway mbry00900
Organism: Methylocystis bryophila (Prokaryotes > Bacteria > Alphaproteobacteria > Methylocystis)
The steps and any description are KEGG's general ones. This genome's genes are matched to them by orthology.
Class: Metabolism > Metabolism of terpenoids and polyketides

[C5 isoprenoid biosynthesis, non-mevalonate pathway (module M00096, partly present)]
1) D-Glyceraldehyde 3-phosphate + Pyruvate <=> 1-Deoxy-D-xylulose 5-phosphate. Pyruvate + D-Glyceraldehyde 3-phosphate <=> 1-Deoxy-D-xylulose 5-phosphate + CO2 (R05636, EC 2.2.1.7). Catalysed by 1-deoxy-D-xylulose-5-phosphate synthase: B1812_01145.
2) 1-Deoxy-D-xylulose 5-phosphate => 2-C-Methyl-D-erythritol 4-phosphate. 2-C-Methyl-D-erythritol 4-phosphate + NADP+ <=> 1-Deoxy-D-xylulose 5-phosphate + NADPH + H+ (R05688, EC 1.1.1.267). Catalysed by 1-deoxy-D-xylulose-5-phosphate reductoisomerase: B1812_20435.
3) 2-C-Methyl-D-erythritol 4-phosphate => 4-(Cytidine 5'-diphospho)-2-C-methyl-D-erythritol. 2-C-Methyl-D-erythritol 4-phosphate + CTP <=> 4-(Cytidine 5'-diphospho)-2-C-methyl-D-erythritol + Diphosphate (R05633, EC 2.7.7.60). Catalysed by 2-C-methyl-D-erythritol 4-phosphate cytidylyltransferase / 2-C-methyl-D-erythritol 2,4-cyclodiphosphate synthase: ispDF (B1812_21290).
4) 4-(Cytidine 5'-diphospho)-2-C-methyl-D-erythritol => 2-Phospho-4-(cytidine 5'-diphospho)-2-C-methyl-D-erythritol. 4-(Cytidine 5'-diphospho)-2-C-methyl-D-erythritol + ATP <=> 2-Phospho-4-(cytidine 5'-diphospho)-2-C-methyl-D-erythritol + ADP (R05634, EC 2.7.1.148). Catalysed by 4-diphosphocytidyl-2-C-methyl-D-erythritol kinase: B1812_14855.
5) 2-Phospho-4-(cytidine 5'-diphospho)-2-C-methyl-D-erythritol => 2-C-Methyl-D-erythritol 2,4-cyclodiphosphate. 2-Phospho-4-(cytidine 5'-diphospho)-2-C-methyl-D-erythritol <=> 2-C-Methyl-D-erythritol 2,4-cyclodiphosphate + CMP (R05637, EC 4.6.1.12). Catalysed by 2-C-methyl-D-erythritol 4-phosphate cytidylyltransferase / 2-C-methyl-D-erythritol 2,4-cyclodiphosphate synthase: ispDF.
6) 2-C-Methyl-D-erythritol 2,4-cyclodiphosphate => 1-Hydroxy-2-methyl-2-butenyl 4-diphosphate. 2-C-Methyl-D-erythritol 2,4-cyclodiphosphate + 2 Reduced ferredoxin <=> 1-Hydroxy-2-methyl-2-butenyl 4-diphosphate + H2O + 2 Oxidized ferredoxin (R08689, EC 1.17.7.1). Catalysed by (E)-4-hydroxy-3-methylbut-2-enyl-diphosphate synthase: B1812_03895. Alternatively: 1-Hydroxy-2-methyl-2-butenyl 4-diphosphate + H2O + Oxidized flavodoxin <=> 2-C-Methyl-D-erythritol 2,4-cyclodiphosphate + Reduced flavodoxin (R10859, EC 1.17.7.3). Catalysed by (E)-4-hydroxy-3-methylbut-2-enyl-diphosphate synthase: B1812_03895.
7) 1-Hydroxy-2-methyl-2-butenyl 4-diphosphate => Isopentenyl diphosphate. 1-Hydroxy-2-methyl-2-butenyl 4-diphosphate + 2 Reduced ferredoxin + 2 H+ <=> Isopentenyl diphosphate + 2 Oxidized ferredoxin + H2O (R05884, EC 1.17.7.4). Catalysed by 4-hydroxy-3-methylbut-2-en-1-yl diphosphate reductase: B1812_05210.
8) Isopentenyl diphosphate <=> Dimethylallyl diphosphate. Reaction R01123. No gene is listed for this step.

[C10-C20 isoprenoid biosynthesis, bacteria (module M00364, partly present)]
1) Dimethylallyl diphosphate + Isopentenyl diphosphate => Geranyl diphosphate. Dimethylallyl diphosphate + Isopentenyl diphosphate <=> Diphosphate + Geranyl diphosphate (R01658, EC 2.5.1.1). Catalysed by farnesyl diphosphate synthase: B1812_03100.
2) Geranyl diphosphate + Isopentenyl diphosphate => trans,trans-Farnesyl diphosphate. Geranyl diphosphate + Isopentenyl diphosphate <=> Diphosphate + trans,trans-Farnesyl diphosphate (R02003, EC 2.5.1.10). Catalysed by farnesyl diphosphate synthase: B1812_03100.
3) trans,trans-Farnesyl diphosphate + Isopentenyl diphosphate => Geranylgeranyl diphosphate. Reaction R02061. No gene is listed for this step.

[Further reactions]
* Acetyl-CoA <=> Acetoacetyl-CoA. 2 Acetyl-CoA <=> CoA + Acetoacetyl-CoA (R00238, EC 2.3.1.9). Catalysed by acetyl-CoA C-acetyltransferase: B1812_02625, B1812_13220, B1812_16415.
* 1-Hydroxy-2-methyl-2-butenyl 4-diphosphate => Dimethylallyl diphosphate. Dimethylallyl diphosphate + 2 Oxidized ferredoxin + H2O <=> 1-Hydroxy-2-methyl-2-butenyl 4-diphosphate + 2 Reduced ferredoxin + 2 H+ (R08210, EC 1.17.7.4). Catalysed by 4-hydroxy-3-methylbut-2-en-1-yl diphosphate reductase: B1812_05210.
* trans,trans-Farnesyl diphosphate => di-trans,poly-cis-Undecaprenyl diphosphate. trans,trans-Farnesyl diphosphate + 8 Isopentenyl diphosphate <=> di-trans,poly-cis-Undecaprenyl diphosphate + 8 Diphosphate (R06447, EC 2.5.1.31). Catalysed by undecaprenyl diphosphate synthase: B1812_20425.
* trans,trans-Farnesyl diphosphate => all-trans-Octaprenyl diphosphate. trans,trans-Farnesyl diphosphate + 5 Isopentenyl diphosphate <=> all-trans-Octaprenyl diphosphate + 5 Diphosphate (R09248, EC 2.5.1.90). Catalysed by octaprenyl-diphosphate synthase: B1812_07345.
* S-Farnesyl protein => Protein C-terminal S-farnesyl-L-cysteine. S-Farnesyl protein + H2O <=> Protein C-terminal S-farnesyl-L-cysteine + Peptide (R09845, EC 3.4.24.84). Catalysed by STE24 endopeptidase: B1812_18645.
